FAD biosynthesis in Caryophanon tenue

Class: Cofactor biosynthesis. Proteins placed by automatic annotation (unreviewed entries).

Sub-pathway: FAD from FMN
Step 1 of 1: FAD synthase (EC 2.7.7.2). Genes: A6M13_03550 (A0A1C0YBY7), A6M13_12475 (A0A1C0YHW4)
  FMN + ATP + H(+) = FAD + diphosphate [RHEA:17237]
Step 1 of 1: FAD synthase (EC 2.7.7.2); riboflavin kinase (EC 2.7.1.26). Genes: A6M13_10485 (A0A1C0YKW0)
  FMN + ATP + H(+) = FAD + diphosphate [RHEA:17237]
  riboflavin + ATP = FMN + ADP + H(+) [RHEA:14357]
